One subsystem of Path2Models BMID000000140221, a genome-scale metabolic model of Protochlamydia amoebophila (strain UWE25): 1 reaction and 4 genes.
The model assigns no subsystems; reactions are grouped by the KEGG pathway of their KEGG reaction, so a group may be only a fragment of its pathway. Arrows are two-way because the pipeline did not curate directions.

1. Acetyl-CoA:carbon-dioxide ligase (ADP-forming), EC 6.4.1.2
   H(+) + malonyl-CoA(5-) + ADP + phosphate <=> acetyl-CoA(4-) + ATP + bicarbonate  (intracellular)
   Genes: pc0269 or pc0771 or pc0772 or pc1164

Genes: pc0269, pc0771, pc0772, pc1164

Subsystem: Aflatoxin biosynthesis